UDP-alpha-D-glucuronate biosynthesis in Photorhabdus australis subsp. thailandensis

Class: Nucleotide-sugar biosynthesis. Proteins placed by automatic annotation (unreviewed entries).

Sub-pathway: UDP-alpha-D-glucuronate from UDP-alpha-D-glucose
Step 1 of 1: UDP-glucose 6-dehydrogenase (EC 1.1.1.22). Genes: tuaD (Ppb6_00814, A0A1C0U857)
  UDP-alpha-D-glucose + 2 NAD(+) + H2O = UDP-alpha-D-glucuronate + 2 NADH + 3 H(+) [RHEA:23596]
